MapMan bin: Vesicle trafficking > post-Golgi trafficking > vesicle tethering > RAB-GTPase membrane association > RAB-GTPase GDP-dissociation inhibitor (RAB-GDI)
Species: Petunia axillaris
Database: MapMan bin assignment (PLAZA 5.0)
Identifier: 22.3.4.4.2
Parent bin: Vesicle trafficking > post-Golgi trafficking > vesicle tethering > RAB-GTPase membrane association

Genes assigned to this bin (4):
Peaxi162Scf01205g00177, Peaxi162Scf00017g00015, Peaxi162Scf00299g00716, Peaxi162Scf00152g00824
